A KEGG organism pathway
Organism: Mesocricetus auratus (golden hamster) (Eukaryotes > Animals > Mammals > Rodents)
Derived from the reference map by orthology, which does not show that the pathway is active here.

Interactions and regulation (reference wiring, genes placed by orthology):
  Key: -> activation, -| inhibition, => induced expression, =| repressed expression, --- binding, -+- dissociation, ..> indirect effect, -/- lost interaction, ... state change.
  101843134 [TRH] -> Trhr/101844194 [TRHR]
  Trhr/101844194 [TRHR] -> Gnaq group (Gnaq, Gna11, Gna15, Gnb1, Gnb2, Gnb3, Gnb4, Gnb5, Gng2, Gng3, Gng4, Gng5, Gng7, Gng8, Gng10, Gng11, Gng14, Gng12, Gng13, Gngt1, Gngt2, 101825095 [GNA14], 121133917 [GNG10], 121135971 [GNG10], 121143991 [GNG10])
  Gnaq group -> Plcb1 group (Plcb1, Plcb3, Plcb4, Plcb2)
  Nppa -> Npr1; Npr3
  Npr1 -> 3',5'-Cyclic GMP
  3',5'-Cyclic GMP -> Prkg1/Prkg2
  Npr3 -> Gnai1 group (Gnai1, Gnai3, Gnai2, Gnao1, Gnb1, Gnb2, Gnb3, Gnb4, Gnb5, Gng2, Gng3, Gng4, Gng5, Gng7, Gng8, Gng10, Gng11, Gng14, Gng12, Gng13, Gngt1, Gngt2, 121133917 [GNG10], 121135971 [GNG10], 121143991 [GNG10])
  Gnai1 group -| Adcy1 group (Adcy1, Adcy2, Adcy3, Adcy4, Adcy5, Adcy6, Adcy7, Adcy8, Adcy9)
  Adcy1 group -> 3',5'-Cyclic AMP
  3',5'-Cyclic AMP -> Prkaca/Prkacb
  Urodilatin -> Npr3; Npr1
  Ghrh -> Ghrhr
  Ghrhr -> Gnas group (Gnas, Gnb1, Gnb2, Gnb3, Gnb4, Gnb5, Gng2, Gng3, Gng4, Gng5, Gng7, Gng8, Gng10, Gng11, Gng14, Gng12, Gng13, Gngt1, Gngt2, 101834284 [GNAS], 121133917 [GNG10], 121135971 [GNG10], 121143991 [GNG10])
  Gnas group -> Adcy1 group
  Sst -> Sstr1 group (Sstr1, Sstr2, Sstr3, Sstr4, Sstr5)
  Sstr1 group -> Gnai1 group
  Gnrh1 -> Gnrhr
  Gnrhr -> Gnaq group; Gnas group
  Crh group (Crh, Ucn, Ucn2, Ucn3) -> Crhr1/Crhr2
  Crhr1/Crhr2 -> Gnaq group; Gnai1 group; Gnas group
  Nppb -> Npr1; Npr3
  Nppc -> Npr2; Npr3
  Npr2 -> 3',5'-Cyclic GMP
  L-Noradrenaline/L-Adrenaline -> Adra1a/Adra1b/Adra1d; Adra2a/Adra2b/Adra2c; Adrb1/Adrb2/Adrb3
  Adrb1/Adrb2/Adrb3 -> Gnas group; Gnai1 group
  Adra2a/Adra2b/Adra2c -> Gnai1 group
  Adra1a/Adra1b/Adra1d -> Gnaq group
  Hcrt -> Hcrtr1/Hcrtr2
  Hcrtr1/Hcrtr2 -> Gnaq group; Gnas group
  Prlh -> Prlhr
  Prlhr -> Gnaq group; Gnai1 group
  Agt -> Agtr1/101840244 [AGTR1]; Agtr2
  Agtr2 -> Gnai1 group
  Gnai1 group -> Nos1
  Agtr1/101840244 [AGTR1] -> Gnaq group
  Hamp -| Slc40a1
  Dopamine -> Drd1/Drd5; Drd2/Drd3/Drd4; the complex of Drd1 + Drd2
  Drd2/Drd3/Drd4 -> Gnai1 group
  Drd1/Drd5 -> Gnas group
  Drd1 -> Gnaq group
  Drd1 --- Drd2
  Pmch -> Mchr1
  Mchr1 -> Gnaq group; Gnai1 group
  121140244 [OXT]/121140522 [OXT] -> Oxtr
  Oxtr -> Gnaq group
  Avp -> Avpr1a/Avpr1b; Avpr2
  Avpr2 -> Gnaq group
  Avpr1a/Avpr1b -> Gnas group
  Igf1/Igf2 -> Igf1r
  Igf1r -> Irs1 group (Irs1, Irs2, Irs4, 101835091 [IRS3])
  Irs1 group -> Pik3cb group (Pik3cb, Pik3cd, Pik3ca, Pik3r2, Pik3r1, 101831400 [PIK3R1_2_3])
  Ins -> Insr/121134754 [INSR]
  Insr/121134754 [INSR] -> Irs1 group
  Gcg -> Gcgr
  Gcgr -> Gnas group; Gnaq group
  Penk/Pdyn/Pnoc -> Oprd1 group (Oprd1, Oprk1, Oprm1, Oprl1)
  Oprd1 group -> Gnaq group; Gnai1 group
  Tshb/Cga -> Tshr
  Tshr -> Gnas group; Gnaq group
  Gh1 -> Ghr
  Ghr -> Jak2
  Jak2 -> Stat5b/101842510 [STAT5A]
  beta-Endorphin -> Oprd1 group
  Iapp -> Calcr/Ramp2/Ramp3
  Calcr/Ramp2/Ramp3 -> Gnas group
  Epo -> Epor
  Epor -> Jak2
  Ghrl -> Ghsr
  Ghsr -> Gnas group; Gnaq group
  Fshb/Cga -> Fshr
  Fshr -> Gnas group
  3',5'-Cyclic AMP -> Rapgef3/Rapgef4
  Lhb/Cga -> Lhcgr
  Lhcgr -> Gnas group; Gnaq group
  alpha-Melanotropin/beta-Melanotropin/gamma-Melanotropin -> Mc1r group (Mc1r, Mc2r, Mc3r, Mc4r)
  Mc1r group -> Gnas group; Gnai1 group; Gnaq group
  Corticotropin -> Mc1r group
  Gast -> Cckbr
  Cckbr -> Gnaq group; Gna12 group (Gna12, Gna13, Gnb1, Gnb2, Gnb3, Gnb4, Gnb5, Gng2, Gng3, Gng4, Gng5, Gng7, Gng8, Gng10, Gng11, Gng14, Gng12, Gng13, Gngt1, Gngt2, 121133917 [GNG10], 121135971 [GNG10], 121143991 [GNG10])
  Gna12 group -> Rhoa/101833518 [RHOA]
  Guca2b/Guca2a -> Gucy2c
  Gucy2c -> 3',5'-Cyclic GMP
  Cck -> Cckar/Cckbr
  Cckar/Cckbr -> Gnaq group; Gna12 group
  101823615 [PRL] group (101823615 [PRL], 101824659 [PRL], 101841774 [PRL], 101843376 [PRL]) -> Prlr
  Prlr -> Jak2
  Jak2 -> Stat3/Stat5b/101842510 [STAT5A]
  Triiodothyronine -> Thra/Thrb
  Vip -> Vipr1/Vipr2
  Vipr1/Vipr2 -> Gnas group; Gnai1 group; Gnaq group
  Glucagon-like peptide 1 -> Glp1r
  Glp1r -> Gnas group; Gnaq group
  101831320 [CALC]/101837706 [CALC] -> Calcr
  Calcr -> Gnas group; Gnai1 group; Gnaq group
  Triiodothyronine -> Itgav/Itgb3
  Itgav/Itgb3 -> Plcb1 group; Src
  Thyroxine -> Itgav/Itgb3
  Calcitonin gene-related peptide 1/Calcitonin gene-related peptide 2 -> Calcr
  Amh -> Amhr2
  Amhr2 -> Smad1/Smad5/Smad9
  Amhr2 --- Acvr1/Bmpr1a/Bmpr1b
  Smad1/Smad5/Smad9 -> Smad4
  Estradiol-17beta -> Esr1/Esr2; Gper1
  Gper1 -> Gnas group
  Esr1/Esr2 -> Src
  Src -> Pik3cb group
  Pth -> Pth1r
  Pth1r -> Gnaq group; Gnas group
  Pthlh -> Pth1r
  Adipoq -> Adipor1/Adipor2
  Adipor1/Adipor2 -> Appl1/106022749 [APPL1]
  Appl1/106022749 [APPL1] -> Stk11
  Lep -> Lepr
  Lepr -> Jak2
  Thpo -> Mpl
  Mpl -> Jak2

Genes:
  Pik3cb (101823280): phosphatidylinositol 4,5-bisphosphate 3-kinase catalytic subunit beta isoform [K00922; EC 2.7.1.153]
  Pik3cd (101828739): phosphatidylinositol 4,5-bisphosphate 3-kinase catalytic subunit delta isoform isoform X4 [K00922; EC 2.7.1.153]
  Pik3ca (101843471): phosphatidylinositol 4,5-bisphosphate 3-kinase catalytic subunit alpha isoform [K00922; EC 2.7.1.153]
  Dio1 (101839024): type I iodothyronine deiodinase [K01562; EC 1.21.99.4]
  Pik3r2 (101829045): phosphatidylinositol 3-kinase regulatory subunit beta isoform X2 [K02649]
  101831400: phosphatidylinositol 3-kinase regulatory subunit gamma isoform X1 [K02649]
  Pik3r1 (101835039): phosphatidylinositol 3-kinase regulatory subunit alpha isoform X1 [K02649]
  Adra1a (101834375): alpha-1A adrenergic receptor isoform X1 [K04135]
  Adra1b (101843941): alpha-1B adrenergic receptor [K04136]
  Adra1d (101828790): alpha-1D adrenergic receptor [K04137]
  Adra2a (101836935): adrenergic receptor alpha-2A [K04138]
  Adra2b (101832526): adrenergic receptor alpha-2B [K04139]
  Adra2c (101842237): adrenergic receptor alpha-2C [K04140]
  Adrb1 (101830640): beta-1 adrenergic receptor [K04141]
  Adrb2 (101836719): beta-2 adrenergic receptor [K04142]
  Adrb3 (101825029): beta-3 adrenergic receptor isoform X1 [K04143]
  Drd1 (101843956): D(1A) dopamine receptor [K04144]
  Drd2 (101823722): D(2) dopamine receptor [K04145]
  Drd3 (101836535): dopamine receptor D3 [K04146]
  Drd4 (101837477): dopamine receptor D4 [K04147]
  Agtr1 (101834569): type-1 angiotensin II receptor [K04166]
  101840244: type-1A angiotensin II receptor [K04166]
  Agtr2 (101830494): angiotensin II receptor type 2 [K04167]
  Cckar (101841605): cholecystokinin receptor type A [K04194]
  Cckbr (101827214): gastrin/cholecystokinin type B receptor isoform X1 [K04195]
  Mc1r (101831402): melanocortin 1 receptor [K04199]
  Mc2r (101825745): adrenocorticotropic hormone receptor [K04200]
  Mc3r (101828281): melanocortin 3 receptor [K04201]
  Mc4r (101830440): melanocortin 4 receptor [K04202]
  Oprd1 (101843696): delta-type opioid receptor [K04213]
  Oprk1 (101844078): kappa-type opioid receptor [K04214]
  Oprm1 (101828870): mu-type opioid receptor [K04215]
  Oprl1 (101830701): nociceptin receptor [K04216]
  Sstr1 (101824516): somatostatin receptor type 1 [K04217]
  Sstr2 (101831657): somatostatin receptor type 2 isoform X2 [K04218]
  Sstr3 (101824404): somatostatin receptor 3 [K04219]
  Sstr4 (101836109): somatostatin receptor 4 [K04220]
  Sstr5 (101842186): somatostatin receptor type 5 [K04221]
  Avpr1a (121143268): vasopressin V1a receptor [K04226]
  Avpr1b (101837620): vasopressin V1b receptor [K04227]
  Avpr2 (101832425): arginine vasopressin receptor 2 [K04228]
  Oxtr (101833814): oxytocin receptor [K04229]
  Hcrtr1 (101837716): hypocretin (orexin) receptor 1 [K04238]
  Hcrtr2 (101823735): hypocretin (orexin) receptor 2 [K04239]
  Gper1 (106021931): G-protein coupled estrogen receptor 1 [K04246]
  Fshr (101835340): follicle-stimulating hormone receptor precursor [K04247]
  Lhcgr (101835084): lutropin-choriogonadotropic hormone receptor isoform X1 [K04248]
  Tshr (101843573): thyrotropin receptor [K04249]
  Gnrhr (106020964): gonadotropin-releasing hormone receptor [K04280]
  Trhr (101827570): thyrotropin-releasing hormone receptor [K04282]
  101844194: thyrotropin-releasing hormone receptor [K04282]
  Ghsr (101826609): growth hormone secretagogue receptor type 1 [K04284]
  Prlhr (101832414): prolactin releasing hormone receptor [K04314]
  Mchr1 (101837220): melanin-concentrating hormone receptor 1 [K04320]
  Prkaca (101840885): cAMP-dependent protein kinase catalytic subunit alpha isoform X1 [K04345; EC 2.7.11.11]
  Prkacb (101841299): cAMP-dependent protein kinase catalytic subunit beta isoform X1 [K04345; EC 2.7.11.11]
  Gna12 (101824460): guanine nucleotide-binding protein subunit alpha-12 [K04346]
  Gng14 (101837924): putative guanine nucleotide-binding protein G(I)/G(S)/G(O) subunit gamma-14 [K04347]
  Gng12 (101844364): guanine nucleotide-binding protein G(I)/G(S)/G(O) subunit gamma-12 [K04347]
  Rapgef4 (101839349): rap guanine nucleotide exchange factor 4 isoform X4 [K04351]
  Jak2 (101831977): tyrosine-protein kinase JAK2 [K04447; EC 2.7.10.2]
  Smad4 (101843946): mothers against decapentaplegic homolog 4 [K04501]
  Rhoa (101831918): transforming protein RhoA [K04513]
  101833518: transforming protein RhoA-like [K04513]
  Ins (101823595): insulin [K04526]
  121134754: LOW QUALITY PROTEIN: insulin receptor-like [K04527; EC 2.7.10.1]
  Insr (121136483): insulin receptor [K04527; EC 2.7.10.1]
  Gnao1 (101830536): guanine nucleotide-binding protein G(o) subunit alpha isoform X2 [K04534]
  Gnb1 (101843384): guanine nucleotide-binding protein G(I)/G(S)/G(T) subunit beta-1 [K04536]
  Gnb2 (101832216): guanine nucleotide-binding protein G(I)/G(S)/G(T) subunit beta-2 [K04537]
  Gnb4 (101842944): guanine nucleotide-binding protein subunit beta-4 [K04538]
  Gnb5 (101839471): guanine nucleotide-binding protein subunit beta-5 [K04539]
  Gng3 (101825356): guanine nucleotide-binding protein G(I)/G(S)/G(O) subunit gamma-3 [K04540]
  Gng4 (101830234): guanine nucleotide-binding protein G(I)/G(S)/G(O) subunit gamma-4 [K04541]
  Gng5 (106022105): guanine nucleotide-binding protein G(I)/G(S)/G(O) subunit gamma-5 [K04542]
  Gng7 (101824998): guanine nucleotide-binding protein G(I)/G(S)/G(O) subunit gamma-7 [K04543]
  Gng8 (101837670): guanine nucleotide-binding protein G(I)/G(S)/G(O) subunit gamma-8 [K04544]
  Gng10 (101844067): guanine nucleotide-binding protein G(I)/G(S)/G(O) subunit gamma-10 [K04545]
  121133917: guanine nucleotide-binding protein G(I)/G(S)/G(O) subunit gamma-10 [K04545]
  121135971: guanine nucleotide-binding protein G(I)/G(S)/G(O) subunit gamma-10 [K04545]
  121143991: guanine nucleotide-binding protein G(I)/G(S)/G(O) subunit gamma-10 [K04545]
  Gng11 (101825958): guanine nucleotide-binding protein G(I)/G(S)/G(O) subunit gamma-11 [K04546]
  Gng13 (101841484): guanine nucleotide-binding protein G(I)/G(S)/G(O) subunit gamma-13 [K04547]
  Gngt1 (101825697): guanine nucleotide-binding protein G(T) subunit gamma-T1 [K04548]
  Gngt2 (101827062): guanine nucleotide-binding protein G(I)/G(S)/G(O) subunit gamma-T2 [K04549]
  Calcr (101834842): calcitonin receptor [K04576]
  Crhr1 (101829697): corticotropin-releasing factor receptor 1 precursor [K04578]
  Crhr2 (101840384): corticotropin-releasing factor receptor 2 isoform X5 [K04579]
  Glp1r (101827751): glucagon-like peptide 1 receptor [K04581]
  Gcgr (101839459): glucagon receptor [K04583]
  Ghrhr (121136910): growth hormone releasing hormone receptor [K04584]
  Pth1r (101830704): parathyroid hormone receptor 1 [K04585]
  Vipr1 (101843524): vasoactive intestinal peptide receptor 1 [K04589]
  Vipr2 (101838533): vasoactive intestinal polypeptide receptor 2 [K04590]
  Gnai1 (101828746): guanine nucleotide-binding protein G(i) subunit alpha-1 [K04630]
  Gnai3 (101831676): guanine nucleotide-binding protein G(i) subunit alpha-3 [K04630]
  Gnai2 (101832028): guanine nucleotide-binding protein G(i) subunit alpha-2 [K04630]
  101834284: neuroendocrine secretory protein 55 [K04632]
  Gnas (101834728): guanine nucleotide-binding protein G(s) subunit alpha [K04632]
  Gnaq (101825355): guanine nucleotide-binding protein G(q) subunit alpha [K04634]
  Gna11 (101839416): guanine nucleotide-binding protein subunit alpha-11 [K04635]
  101825095: guanine nucleotide-binding protein subunit alpha-14 [K04636]
  Gna15 (101839158): guanine nucleotide-binding protein subunit alpha-15 isoform X1 [K04637]
  Gna13 (101835577): guanine nucleotide-binding protein subunit alpha-13 [K04639]
  Amh (101826563): muellerian-inhibiting factor isoform X1 [K04665]
  Amhr2 (101825305): LOW QUALITY PROTEIN: anti-Muellerian hormone type-2 receptor [K04672; EC 2.7.11.30]
  Bmpr1a (101824186): bone morphogenetic protein receptor type-1A [K04673; EC 2.7.11.30]
  Acvr1 (101842059): activin receptor type-1 [K04675; EC 2.7.11.30]
  Smad1 (101829813): mothers against decapentaplegic homolog 1 [K04676]
  Stat3 (101834358): signal transducer and activator of transcription 3 isoform X1 [K04692]
  Lepr (101822984): leptin receptor isoform X1 [K05062]
  Epor (101825850): erythropoietin receptor isoform X1 [K05079]
  Ghr (101829135): growth hormone receptor isoform X1 [K05080]
  Prlr (101838338): prolactin receptor isoform X1 [K05081]
  Mpl (101824407): thrombopoietin receptor isoform X1 [K05082]
  Igf1r (101825606): insulin-like growth factor 1 receptor [K05087; EC 2.7.10.1]
  Cck (101844223): cholecystokinin precursor [K05226]
  Pomc (101822777): pro-opiomelanocortin [K05228]
  Pmch (101824061): pro-MCH [K05229]
  Sst (101822745): somatostatin [K05237]
  Avp (101826695): vasopressin-neurophysin 2-copeptin [K05242]
  121140244: oxytocin-neurophysin 1-like [K05243]
  121140522: oxytocin-neurophysin 1-like [K05243]
  Hcrt (101833565): orexin [K05246]
  Fshb (101838709): follitropin subunit beta precursor [K05250]
  Tshb (101830447): thyrotropin subunit beta [K05251]
  Gnrh1 (101832723): progonadoliberin-1 [K05252]
  101843134: LOW QUALITY PROTEIN: pro-thyrotropin-releasing hormone [K05253]
  Ghrl (101826236): appetite-regulating hormone isoform X1 [K05254]
  Crh (101827824): corticoliberin [K05256]
  Ucn2 (101825581): urocortin-2 [K05257]
  Ucn3 (101840999): urocortin-3 [K05257]
  Gip (101827768): gastric inhibitory polypeptide [K05258]
  Gcg (106021062): pro-glucagon isoform X1 [K05259]
  Ghrh (101834855): somatoliberin precursor [K05260]
  Pth (101834904): parathyroid hormone [K05261]
  Vip (101827292): VIP peptides isoform X1 [K05264]
  Prlh (110343129): prolactin-releasing peptide [K05269]
  Lep (101837349): leptin [K05424]
  Epo (106021967): erythropoietin isoform X1 [K05437]
  Gh1 (101843583): somatotropin precursor [K05438]
  101823615: prolactin-6A1-like [K05439]
  101824659: prolactin-6A1-like [K05439]
  101841774: prolactin-5A1-like [K05439]
  101843376: prolactin precursor [K05439]
  Igf1 (101823090): insulin-like growth factor I [K05459]
  Thra (101823826): thyroid hormone receptor alpha [K05547]
  Src (101834139): proto-oncogene tyrosine-protein kinase Src isoform X1 [K05704; EC 2.7.10.2]
  Drd5 (101833579): D(1B) dopamine receptor [K05840]
  Plcb1 (101830949): 1-phosphatidylinositol 4,5-bisphosphate phosphodiesterase beta-1 isoform X1 [K05858; EC 3.1.4.11]
  Plcb3 (101834401): 1-phosphatidylinositol 4,5-bisphosphate phosphodiesterase beta-3 isoform X1 [K05858; EC 3.1.4.11]
  Plcb4 (101834708): 1-phosphatidylinositol 4,5-bisphosphate phosphodiesterase beta-4 isoform X1 [K05858; EC 3.1.4.11]
  Plcb2 (101842030): 1-phosphatidylinositol 4,5-bisphosphate phosphodiesterase beta-2 isoform X1 [K05858; EC 3.1.4.11]
  Itgav (101826420): integrin alpha-V isoform X1 [K06487]
  Itgb3 (101828005): integrin beta-3 [K06493]
  Thpo (101833329): thrombopoietin isoform X1 [K06854]
  Irs2 (101839047): LOW QUALITY PROTEIN: insulin receptor substrate 2 [K07187]
  Adipoq (101823810): adiponectin precursor [K07296]
  Adipor1 (101825142): adiponectin receptor [K07297]
  Adipor2 (101833653): adiponectin receptor [K07297]
  Stk11 (101835880): serine/threonine-protein kinase STK11 [K07298; EC 2.7.11.1]
  Prkg1 (101826743): cGMP-dependent protein kinase 1 isoform X1 [K07376; EC 2.7.11.12]
  Gnb3 (101842314): guanine nucleotide-binding protein G(I)/G(S)/G(T) subunit beta-3 isoform X1 [K07825]
  Gng2 (101837281): guanine nucleotide-binding protein G(I)/G(S)/G(O) subunit gamma-2 isoform X2 [K07826]
  Rapgef3 (101828520): rap guanine nucleotide exchange factor 3 isoform X4 [K08014]
  Iapp (101832022): islet amyloid polypeptide precursor [K08039]
  Adcy1 (101822607): adenylate cyclase type 1 [K08041; EC 4.6.1.1]
  Adcy2 (101836580): adenylate cyclase type 2 isoform X2 [K08042; EC 4.6.1.1]
  Adcy3 (101844476): LOW QUALITY PROTEIN: adenylate cyclase type 3 [K08043; EC 4.6.1.1]
  Adcy4 (101841504): adenylate cyclase type 4 [K08044; EC 4.6.1.1]
  Adcy5 (101827234): adenylate cyclase type 5 [K08045; EC 4.6.1.1]
  Adcy6 (101835563): LOW QUALITY PROTEIN: adenylate cyclase type 6 [K08046; EC 4.6.1.1]
  Adcy7 (101839314): adenylate cyclase type 7 isoform X2 [K08047; EC 4.6.1.1]
  Adcy8 (101827170): adenylate cyclase type 8 isoform X1 [K08048; EC 4.6.1.1]
  Adcy9 (101842546): adenylate cyclase type 9 isoform X2 [K08049; EC 4.6.1.1]
  Slc16a10 (101832983): monocarboxylate transporter 10 [K08187]
  Slc16a2 (101837301): monocarboxylate transporter 8 [K08231]
  Thrb (101837895): thyroid hormone receptor beta isoform X1 [K08362]
  Ramp2 (101841708): receptor activity modifying protein 2 [K08448]
  Ramp3 (121140751): receptor activity modifying protein 3 [K08449]
  Lhb (101844504): luteinizing hormone beta polypeptide precursor [K08521]
  Cga (101835965): glycoprotein hormones alpha chain precursor [K08522]
  Esr1 (101825539): estrogen receptor [K08550]
  Esr2 (101828107): estrogen receptor beta isoform X1 [K08551]
  Appl1 (101824187): DCC-interacting protein 13-alpha isoform X2 [K08733]
  106022749: LOW QUALITY PROTEIN: DCC-interacting protein 13-alpha [K08733]
  Slco1c1 (101831048): solute carrier organic anion transporter family member 1C1 isoform X3 [K08747]
  Agt (101824386): angiotensinogen [K09821]
  101842510: signal transducer and activator of transcription 5A [K11223]
  Stat5b (101835654): signal transducer and activator of transcription 5B isoform X1 [K11224]
  Gucy2c (101825481): heat-stable enterotoxin receptor [K12320; EC 4.6.1.2]
  Npr1 (101827695): atrial natriuretic peptide receptor 1 isoform X1 [K12323; EC 4.6.1.2]
  Npr2 (101830535): LOW QUALITY PROTEIN: atrial natriuretic peptide receptor 2 [K12324; EC 4.6.1.2]
  Npr3 (101828204): atrial natriuretic peptide clearance receptor [K12325]
  101831320: calcitonin isoform X1 [K12332]
  101837706: calcitonin gene-related peptide 2 isoform X1 [K12332]
  Nppa (101838783): natriuretic peptides A [K12334]
  Nppb (101839051): natriuretic peptides B [K12335]
  Nppc (101823676): C-type natriuretic peptide [K12336]
  Nos1 (101830457): LOW QUALITY PROTEIN: nitric oxide synthase, brain [K13240; EC 1.14.13.39]
  Bmpr1b (101835618): bone morphogenetic protein receptor type-1B isoform X1 [K13578; EC 2.7.11.30]
  Gast (101828084): gastrin [K13768]
  Igf2 (101824029): LOW QUALITY PROTEIN: insulin-like growth factor II [K13769]
  Slc40a1 (101824572): solute carrier family 40 member 1 [K14685]
  Hephl1 (101826051): ferroxidase HEPHL1 [K14735; EC 1.16.3.1]
  Heph (101833446): hephaestin isoform X1 [K14735; EC 1.16.3.1]
  Pdyn (101839546): proenkephalin-B [K15840]
  Irs1 (101832053): insulin receptor substrate 1 [K16172]
  Smad5 (101836123): mothers against decapentaplegic homolog 5 [K16790]
  Smad9 (101823303): mothers against decapentaplegic homolog 9 [K16791]
  101835091: insulin receptor substrate 1 [K17445]
  Irs4 (101840584): LOW QUALITY PROTEIN: insulin receptor substrate 4 [K17446]
  Dio2 (101835104): LOW QUALITY PROTEIN: type II iodothyronine deiodinase [K17904; EC 1.21.99.4]
  Penk (101844627): proenkephalin-A [K18832]
  Prkg2 (101827998): cGMP-dependent protein kinase 2 isoform X1 [K19477; EC 2.7.11.12]
  Pthlh (101838225): parathyroid hormone-related protein [K22608]
  Hamp (101832484): hepcidin [K23106]
  Ucn (101844659): urocortin [K23142]
  Guca2b (101838527): guanylate cyclase activator 2 [K25556]
  Guca2a (101842828): guanylate cyclase activator 2 [K25556]
  Pnoc (101838235): prepronociceptin isoform X2 [K25696]

Name of this pathway: Hormone signaling - Mesocricetus auratus (golden hamster)
KEGG pathway maua04081
Class: Environmental Information Processing > Signaling molecules and interaction
